Mucin type O-glycan biosynthesis - Pseudopodoces humilis (Tibetan ground-tit)
KEGG pathway phi00512
Organism: Pseudopodoces humilis (Tibetan ground-tit) (Eukaryotes > Animals > Birds > Passeriformes)
Projected from a reference pathway through KEGG orthologs, so not all of it need apply to this organism.
Class: Metabolism > Glycan biosynthesis and metabolism

O-glycans are a class of glycans that modify serine or threonine residues of proteins. Biosynthesis of O-glycans starts from the transfer of N-acetylgalactosamine (GalNAc) to serine or threonine. The first GalNAc may be extended with sugars including galactose, N-acetylglucosamine, fucose, or sialic acid, but not mannose, glucose, or xylose. Depending on the sugars added, there are four common O-glycan core structures, cores 1 through 4, and an additional four, cores 5 though 8. Mucins are highly O-glycosylated glycoproteins ubiquitous in mucous secretions on cell surfaces and in body fluids. Mucin O-glycans can be branched, and many sugars or groups of sugars are antigenic. Important modifications of mucin O-glycans include O-acetylation of sialic acid and O-sulfation of galactose and N-acetylglucosamine.

O-glycan biosynthesis, mucin type core (module M00056, partly present)
Step 1: [Protein]-L-serine + UDP-N-acetyl-D-galactosamine => Tn antigen. UDP-N-acetyl-D-galactosamine + [Protein]-L-serine <=> UDP + Tn antigen (R05907, EC 2.4.1.41). Catalysed by polypeptide N-acetylgalactosaminyltransferase: GALNT16 (102099814), GALNT17 (102100364), GALNT10 (102101276), GALNT2 (102101698), GALNT1 (102103386), GALNT18 (102104910), GALNT15 (102105174), GALNT11 (102105256), GALNT14 (102106554), GALNT6 (102106951), GALNT3 (102110070), GALNT13 (102110250), GALNT5 (102110822), GALNT4 (102111749), GALNT12 (102112717), GALNT9 (102112872), GALNTL6 (102114214), GALNT7 (102114403).
Step 2: Tn antigen => Thomsen-Friedenreich antigen. UDP-D-galactose + Tn antigen <=> UDP + Thomsen-Friedenreich antigen (R05908, EC 2.4.1.122). Catalysed by glycoprotein-N-acetylgalactosamine 3-beta-galactosyltransferase: C1GALT1 (102103229), LOC102104490 (102104490); C1GALT1-specific chaperone 1: C1GALT1C1 (102113760).
Step 3: Thomsen-Friedenreich antigen => (Gal)1 (GalNAc)1 (GlcNAc)1 (Ser/Thr)1. UDP-N-acetyl-D-glucosamine + Thomsen-Friedenreich antigen <=> UDP + G00025 (R05912, EC 2.4.1.102). Catalysed by beta-1,3-galactosyl-O-glycosyl-glycoprotein beta-1,6-N-acetylglucosaminyltransferase: GCNT1 (102103854); N-acetylglucosaminyltransferase 3, mucin type: GCNT3 (102112289); beta-1,6-N-acetylglucosaminyltransferase 4: GCNT4 (102101772).
Step 4: From the product of step 1: Tn antigen => (GalNAc)1 (GlcNAc)1 (Ser/Thr)1. Reaction R05909. No gene is listed for this step.
Step 5: (GalNAc)1 (GlcNAc)1 (Ser/Thr)1 => (GalNAc)1 (GlcNAc)2 (Ser/Thr)1. UDP-N-acetyl-D-glucosamine + G00028 <=> UDP + G00029 (R05915, EC 2.4.1.148). Catalysed by N-acetylglucosaminyltransferase 3, mucin type: GCNT3.
Step 6: From the product of step 1: Tn antigen => (GalNAc)1 (GlcNAc)1 (Ser/Thr)1. UDP-N-acetyl-D-glucosamine + Tn antigen <=> UDP + G00031 (R05910, EC 2.4.1.102). Catalysed by beta-1,3-galactosyl-O-glycosyl-glycoprotein beta-1,6-N-acetylglucosaminyltransferase: GCNT1.

Further reactions
- Tn antigen => Sialyl-Tn antigen. CMP-N-acetylneuraminate + Tn antigen <=> CMP + Sialyl-Tn antigen (R05911, EC 2.4.3.3). Catalysed by alpha-N-acetylgalactosaminide alpha-2,6-sialyltransferase (sialyltransferase 7A): ST6GALNAC1 (102104528).
- Thomsen-Friedenreich antigen => Sialyl T antigen. CMP-N-acetylneuraminate + Thomsen-Friedenreich antigen <=> CMP + Sialyl T antigen (R05913, EC 2.4.3.4). Catalysed by beta-galactoside alpha-2,3-sialyltransferase (sialyltransferase 4A): ST3GAL1 (102106597); beta-galactoside alpha-2,3-sialyltransferase (sialyltransferase 4B): ST3GAL2 (102113686).
- Sialyl T antigen => (Gal)1 (GalNAc)1 (Neu5Ac)2 (Ser/Thr)1. CMP-N-acetylneuraminate + Sialyl T antigen <=> CMP + G00027 (R05914, EC 2.4.3.3, 2.4.3.7). Catalysed by N-acetylgalactosaminide alpha-2,6-sialyltransferase (sialyltransferase 7C): ST6GALNAC3 (102101449); N-acetylgalactosaminide alpha-2,6-sialyltransferase (sialyltransferase 7D): ST6GALNAC4 (102109129); alpha-N-acetylgalactosaminide alpha-2,6-sialyltransferase (sialyltransferase 7A): ST6GALNAC1; alpha-N-acetylgalactosaminide alpha-2,6-sialyltransferase (sialyltransferase 7B): ST6GALNAC2 (102107675).
- Thomsen-Friedenreich antigen => (Gal)1 (GalNAc)1 (Neu5Ac)1 (Ser/Thr)1. CMP-N-acetylneuraminate + Thomsen-Friedenreich antigen <=> CMP + G10794 (R12704, EC 2.4.3.3). Catalysed by alpha-N-acetylgalactosaminide alpha-2,6-sialyltransferase (sialyltransferase 7A): ST6GALNAC1; alpha-N-acetylgalactosaminide alpha-2,6-sialyltransferase (sialyltransferase 7B): ST6GALNAC2.
- (GalNAc)1 (GlcNAc)1 (Ser/Thr)1 => (Gal)1 (GalNAc)1 (GlcNAc)1 (Ser/Thr)1. UDP-D-galactose + G00031 <=> UDP + G00032 (R07628, EC 2.4.1.-). Catalysed by beta-1,4-galactosyltransferase 5: B4GALT5 (102112117).
